tyrosine biosynthesis I

Organism: Yersinia pestis CO92
Source: YPES214092Cyc 21.5 (computationally predicted pathway/genome database)

Reactions in order:
1. chorismate => prephenate (EC 5.4.99.5; CHORISMATEMUT-RXN)
   enzyme: bifunctional chorismate mutase/prephenate dehydrogenase, encoded by tyrA (YPO3285)
   enzyme: chorismate mutase, encoded by YPO1353
2. prephenate + NAD+ => 4-hydroxyphenylpyruvate + CO2 + NADH (EC 1.3.1.12; PREPHENATEDEHYDROG-RXN)
   enzyme: bifunctional chorismate mutase/prephenate dehydrogenase, encoded by tyrA (YPO3285)
3. 4-hydroxyphenylpyruvate + L-glutamate <=> L-tyrosine + 2-oxoglutarate (EC 2.6.1.57, 2.6.1.5; TYROSINE-AMINOTRANSFERASE-RXN)
   enzyme: aromatic amino acid aminotransferase, encoded by aspC (YPO1410), tyrB (YPO0322)

Genes (4): tyrA, YPO_RS07755, YPO_RS08045, YPO_RS02620

Identifier: TYRSYN
Pathway class: L-tyrosine Biosynthesis
Part of: superpathway of phenylalanine, tyrosine, and tryptophan biosynthesis; superpathway of tyrosine biosynthesis
Linked pathways: prephenate -> phenylalanine biosynthesis I; chorismate -> chorismate biosynthesis I
Evidence: computational
